Organism: Streptomyces ficellus. Proteins placed by automatic annotation (unreviewed entries).

Member: thymidylate synthase (FAD) (EC 2.1.1.148). Genes: thyX (EIZ62_07835, A0A6I6F5Z0)
  dUMP + (6R)-5,10-methylene-5,6,7,8-tetrahydrofolate + NADPH + H(+) = dTMP + (6S)-5,6,7,8-tetrahydrofolate + NADP(+) [RHEA:29043]

Pathway: dTTP biosynthesis (pyrimidine metabolism) in Streptomyces ficellus.
